One subsystem of Psolitum (Penicillium-GEMs), a genome-scale metabolic model of Penicillium solitum: 16 reactions and 21 genes.
The model file names no subsystems; reactions are grouped by the subsystem or pathway that their identifiers have in BiGG, VMH, KEGG or MetaCyc, so a group may be only a fragment of its pathway.

1. 4-methylsterol monooxygenase
   3 oxygen + 2 H+ + 3 NAD(P)H + 4alpha-methyl-zymosterol -> 3 NAD(P)+ + 4alpha-carboxy-5alpha-cholesta-8,24-dien-3beta-ol + 4 H2O  (CCO-CYTOSOL)
   Genes: PENSP10T00000004087 or PENSP10T00000005098

2. no name ENZRXN-5501
   H+ + NADPH + ergosta-5,7,22,24(28)-tetraen-3-beta-ol -> NADP+ + ergosterol  (CCO-CYTOSOL)
   Genes: PENSP10T00000001286 or PENSP10T00000002693

3. no name ENZRXN3O-190
   zymosterol + S-adenosyl-L-methionine -> fecosterol + S-adenosyl-L-homocysteine + H+  (CCO-CYTOSOL)
   Genes: PENSP10T00000007839 or PENSP10T00000010161

4. no name ENZRXN3O-207
   fecosterol -> episterol  (CCO-CYTOSOL)
   Genes: PENSP10T00000004174

5. no name ENZRXN-21128
   episterol + 2 a ferrocytochrome b5 + oxygen + 2 H+ -> 2 H2O + 2 a ferricytochrome b5 + ergosta-5,7,24(28)-trien-3beta-ol  (CCO-CYTOSOL)
   Genes: PENSP10T00000003402

6. no name ENZRXN-22680
   2 (2E,6E)-farnesyl diphosphate + NAD(P)H + H+ -> squalene + NAD(P)+ + 2 diphosphate  (CCO-CYTOSOL)
   Genes: PENSP10T00000010088

7. no name ENZRXN-14320
   squalene + oxygen + a reduced [NADPH-hemoprotein reductase] -> an oxidized [NADPH-hemoprotein reductase] + (3S)-2,3-epoxy-2,3-dihydrosqualene + H2O  (CCO-CYTOSOL)
   Genes: PENSP10T00000006200

8. no name ENZRXN3O-1213
   (3S)-2,3-epoxy-2,3-dihydrosqualene <-> lanosterol  (CCO-CYTOSOL)
   Genes: PENSP10T00000003775 or PENSP10T00000005309

9. no name ENZRXN-15572
   3 NADPH + lanosterol + 2 H+ + 3 oxygen -> 4,4-dimethyl-cholesta-8,12,24-trienol + 3 NADP+ + formate + 4 H2O  (CCO-CYTOSOL)
   Genes: PENSP10T00000005364 or PENSP10T00000005983

10. 14-demethyllanosterol Delta14 reductase
   4,4-dimethyl-cholesta-8,12,24-trienol + H+ + NADPH -> 4,4-dimethylzymosterol + NADP+  (CCO-CYTOSOL)
   Genes: PENSP10T00000003938

11. 4,4-dimethylzymosterol 4-monooxygenase
   3 NAD(P)H + 2 H+ + 3 oxygen + 4,4-dimethylzymosterol -> 4alpha-carboxy-4beta-methyl-5alpha-cholesta-8,24-dien-3beta-ol + 4 H2O + 3 NAD(P)+  (CCO-CYTOSOL)
   Genes: PENSP10T00000004087 or PENSP10T00000005098

12. no name ENZRXN-23227
   H2O + acetyl-CoA + acetoacetyl-CoA -> H+ + (S)-3-hydroxy-3-methylglutaryl-CoA + CoA  (CCO-CYTOSOL)
   Genes: PENSP10T00000006767 or PENSP10T00000009949

13. no name ENZRXN66-1024
   (S)-3-hydroxy-3-methylglutaryl-CoA + 2 NADPH + 2 H+ -> CoA + (R)-mevalonate + 2 NADP+  (CCO-CYTOSOL)
   Genes: PENSP10T00000011702

14. no name ENZRXN-12487
   ATP + (R)-mevalonate -> H+ + (R)-mevalonate 5-phosphate + ADP  (CCO-CYTOSOL)
   Genes: PENSP10T00000000870

15. no name ENZRXN-12486
   ATP + (R)-mevalonate 5-phosphate -> (R)-mevalonate diphosphate + ADP  (CCO-CYTOSOL)
   Genes: PENSP10T00000003114

16. no name ENZRXN-951
   ATP + (R)-mevalonate diphosphate -> phosphate + ADP + CO2 + isopentenyl diphosphate  (CCO-CYTOSOL)
   Genes: PENSP10T00000010612

Genes: PENSP10T00000000870, PENSP10T00000004087, PENSP10T00000005098, PENSP10T00000005364, PENSP10T00000005983, PENSP10T00000003775, PENSP10T00000005309, PENSP10T00000001286, PENSP10T00000002693, PENSP10T00000006200, PENSP10T00000004174, PENSP10T00000003402, PENSP10T00000010612, PENSP10T00000011702, PENSP10T00000007839, PENSP10T00000010161, PENSP10T00000010088, PENSP10T00000006767, PENSP10T00000009949, PENSP10T00000003114, PENSP10T00000003938

Subsystem: superpathway of ergosterol biosynthesis I